Organism: Oryza sativa Japonica Group
Source: MapMan bin assignment (MapMan store resource 541)

Genes assigned to this bin (13):
LOC_Os06g06460, LOC_Os06g06480, LOC4340006, LOC_Os12g22650, LOC_Os04g34240, LOC4338913, LOC4325069, LOC107276524, LOC107276414, LOC4352070, LOC4340203, LOC4333019, LOC4349820

MapMan bin: Chromatin organisation > chromatin structure > DNA wrapping > histone (H3)
Identifier: 12.1.1.3
Parent bin: Chromatin organisation > chromatin structure > DNA wrapping
